One subsystem of EMBL GEMs Oerskovia turbata NRRL B 8019, a genome-scale metabolic model of Oerskovia turbata NRRL B 8019: 6 reactions and 2 genes.
The model file names no subsystems; reactions are grouped by the subsystem or pathway that their identifiers have in BiGG, VMH, KEGG or MetaCyc, so a group may be only a fragment of its pathway.

1. Arabinose reductase, EC 1.1.1.2, 1.1.1.21
   L-Arabinose + H+ + Nicotinamide adenine dinucleotide phosphate - reduced <-> Nicotinamide adenine dinucleotide phosphate + L Arabinitol  (cytosol)
   Genes: WP_030152392.1

2. Beta glucosidase  cellobiose, EC 3.2.1.21, 3.2.1.74
   H2O + Cellobiose -> 2 D-Glucose  (extracellular space)
   Genes: WP_030150275.1

3. Beta glucosidase  methyl alpha D glucoside, EC 3.2.1.21
   H2O + Alpha Methyl D glucoside -> D-Glucose + Methanol  (extracellular space)
   Genes: WP_030150275.1

4. Beta glucosidase, EC 3.2.1.21
   H2O + Beta Methylglucoside -> D-Glucose + Methanol  (extracellular space)
   Genes: WP_030150275.1

5. Inositol catabolic reactions  lumped
   ATP + 2-Inosose -> ADP + Dihydroxyacetone phosphate + 2 H+ + Malonate semialdehyde  (cytosol)

6. B phosphoglucomutase, EC 5.4.2.6
   Beta D glucose 6 phosphate <-> Beta D Glucose 1 phosphate  (cytosol)

Subsystem: Carbohydrates and related molecules